Ligand: Epha7
Organism: Rattus norvegicus
Protein name: Ephrin type-A receptor 7

Receptors in cell-cell communication lists:
- Efna1 (Ephrin-A1): listed by ConnectomeDB2025; inferred from the human pair; PMID 22568954
- Efna2: listed by ConnectomeDB2025; inferred from the human pair; PMID 22568954
- Efna3: listed by ConnectomeDB2025; inferred from the human pair; PMID 22568954
- Efna4: listed by ConnectomeDB2025; inferred from the human pair; PMID 22568954
- Efna5 (Ephrin-A5): listed by ConnectomeDB2025; inferred from the human pair; PMID 22568954, 22976838